# Carotenoid biosynthesis - Flavihumibacter rivuli
KEGG pathway flv00906
Organism: Flavihumibacter rivuli (Prokaryotes > Bacteria > Bacteroidota > Flavihumibacter)
Genes are placed on KEGG's reference pathway by orthology. The organism may not use every step.
Class: Metabolism > Metabolism of terpenoids and polyketides

## Zeaxanthin biosynthesis, lycopene => beta-carotene => zeaxanthin (module M01045, complete in this genome)
(1) Lycopene <=> gamma-Carotene (R05341, EC 5.5.1.19). Catalysed by lycopene beta-cyclase: KJS94_16660.
(2) gamma-Carotene <=> beta-Carotene (R03824, EC 5.5.1.19). Catalysed by lycopene beta-cyclase: KJS94_16660.
(3) beta-Carotene => beta-Cryptoxanthin. beta-Carotene + 2 Reduced ferredoxin + H+ + Oxygen <=> beta-Cryptoxanthin + 2 Oxidized ferredoxin + H2O (R07558, EC 1.14.15.24). Catalysed by beta-carotene 3-hydroxylase: KJS94_16655.
(4) beta-Cryptoxanthin => Zeaxanthin. beta-Cryptoxanthin + 2 Reduced ferredoxin + H+ + Oxygen <=> Zeaxanthin + 2 Oxidized ferredoxin + H2O (R07559, EC 1.14.15.24). Catalysed by beta-carotene 3-hydroxylase: KJS94_16655.

## Lutein biosynthesis, plants, lycopene => lutein (module M01040, partly present)
(1) Lycopene => delta-Carotene. Reaction R06963. No gene is listed for this step.
(2) delta-Carotene <=> alpha-Carotene (R06962, EC 5.5.1.19). Catalysed by lycopene beta-cyclase: KJS94_16660.
(3) alpha-Carotene => Zeinoxanthin. alpha-Carotene + 2 Reduced ferredoxin + H+ + Oxygen <=> Zeinoxanthin + 2 Oxidized ferredoxin + H2O (R07530, EC 1.14.15.24). Catalysed by beta-carotene 3-hydroxylase: KJS94_16655.
(4) Zeinoxanthin => Lutein. Reaction R07531. No gene is listed for this step.

## Further reactions
15-cis-Phytoene => all-trans-Phytofluene. 15-cis-Phytoene + Acceptor <=> all-trans-Phytofluene + Reduced acceptor (R09692, EC 1.3.99.28, 1.3.99.29, 1.3.99.31). Catalysed by phytoene desaturase: crtI (KJS94_16640).
all-trans-Phytofluene => all-trans-zeta-Carotene. all-trans-Phytofluene + Acceptor <=> all-trans-zeta-Carotene + Reduced acceptor (R04787, EC 1.3.99.28, 1.3.99.29, 1.3.99.31). Catalysed by phytoene desaturase: crtI.
all-trans-zeta-Carotene => all-trans-Neurosporene. all-trans-zeta-Carotene + Reduced acceptor + Oxygen <=> all-trans-Neurosporene + 2 H2O + Acceptor (R04798, EC 1.3.99.26, 1.3.99.28, 1.3.99.31). Catalysed by phytoene desaturase: crtI.
all-trans-Neurosporene => Lycopene. all-trans-Neurosporene + Reduced acceptor + Oxygen <=> Lycopene + Acceptor + 2 H2O (R04800, EC 1.3.99.26, 1.3.99.31). Catalysed by phytoene desaturase: crtI.
Canthaxanthin => Phoenicoxanthin. Canthaxanthin + 2 Reduced ferredoxin + H+ + Oxygen <=> Phoenicoxanthin + 2 Oxidized ferredoxin + H2O (R07568, EC 1.14.15.24). Catalysed by beta-carotene 3-hydroxylase: KJS94_16655.
Phoenicoxanthin => Astaxanthin. Phoenicoxanthin + 2 Reduced ferredoxin + H+ + Oxygen <=> Astaxanthin + 2 Oxidized ferredoxin + H2O (R07572, EC 1.14.15.24). Catalysed by beta-carotene 3-hydroxylase: KJS94_16655.
all-trans-Neurosporene <=> beta-Zeacarotene (R04801, EC 5.5.1.19). Catalysed by lycopene beta-cyclase: KJS94_16660.
beta-Zeacarotene <=> 7,8-Dihydro-beta-carotene (R07856, EC 5.5.1.19). Catalysed by lycopene beta-cyclase: KJS94_16660.
alpha-Cryptoxanthin => Lutein. alpha-Cryptoxanthin + 2 Reduced ferredoxin + H+ + Oxygen <=> Lutein + 2 Oxidized ferredoxin + H2O (R07851, EC 1.14.15.24). Catalysed by beta-carotene 3-hydroxylase: KJS94_16655.
Echinenone => 3'-Hydroxyechinenone. Echinenone + 2 Reduced ferredoxin + H+ + Oxygen <=> 3'-Hydroxyechinenone + 2 Oxidized ferredoxin + H2O (R07561, EC 1.14.15.24). Catalysed by beta-carotene 3-hydroxylase: KJS94_16655.
3'-Hydroxyechinenone => Adonixanthin. 3'-Hydroxyechinenone + 2 Reduced ferredoxin + H+ + Oxygen <=> Adonixanthin + 2 Oxidized ferredoxin + H2O (R07569, EC 1.14.15.24). Catalysed by beta-carotene 3-hydroxylase: KJS94_16655.
Echinenone => 3-Hydroxyechinenone. Echinenone + 2 Reduced ferredoxin + H+ + Oxygen <=> 3-Hydroxyechinenone + 2 Oxidized ferredoxin + H2O (R07562, EC 1.14.15.24). Catalysed by beta-carotene 3-hydroxylase: KJS94_16655.
3-Hydroxyechinenone => Adonixanthin. 3-Hydroxyechinenone + 2 Reduced ferredoxin + H+ + Oxygen <=> Adonixanthin + 2 Oxidized ferredoxin + H2O (R07570, EC 1.14.15.24). Catalysed by beta-carotene 3-hydroxylase: KJS94_16655.

## Compounds on the reference map, across all species
Geranylgeranyl diphosphate; trans,trans-Farnesyl diphosphate; beta-Carotene; Prephytoene diphosphate; Presqualene diphosphate; all-trans-Phytoene; all-trans-Phytofluene; 15-cis-Phytoene; all-trans-zeta-Carotene; all-trans-Neurosporene; Lycopene; alpha-Carotene; beta-Zeacarotene; gamma-Carotene; Abscisate; Zeaxanthin; Antheraxanthin; Astaxanthin; Canthaxanthin; Capsanthin; Capsorubin; delta-Carotene; Zeinoxanthin; beta-Cryptoxanthin; Echinenone; Lutein; Neoxanthin; Neurosporaxanthin; Torulene; Violaxanthin; Strigol; Phaseic acid; 9'-cis-Neoxanthin; 9-cis-Violaxanthin; Xanthoxin; Xanthoxic acid; Abscisic aldehyde; Abscisic alcohol; 8'-Hydroxyabscisate; 9,9'-dicis-zeta-Carotene; 7,9,7',9'-tetracis-Lycopene; 1'-Hydroxy-gamma-carotene; 1'-Hydroxytorulene; 1'-Hydroxy-gamma-carotene glucoside; 1'-Hydroxy-gamma-carotene glucoside ester; 3,4-Dehydrolycopene; 3,4-Dehydrorhodopin; Anhydrorhodovibrin; Rhodovibrin; Hydroxyspirilloxanthin; Spirilloxanthin; 2-Ketospirilloxanthin; 2,2'-Diketospirilloxanthin; 3,4-Dihydroanhydrorhodovibrin; 3',4'-Dihydrorhodovibrin; 3,4,3',4'-Tetrahydrospirilloxanthin; Chloroxanthin; 3,4-Dihydrospheroidene; Demethylspheroidene; Spheroidene; Hydroxyspheroidene; Spheroidenone; Hydroxyspheroidenone; Chlorobactene; Hydroxychlorobactene; Hydroxychlorobactene glucoside; Hydroxychlorobactene glucoside ester; (2'S)-Deoxymyxol 2'-(2,4-di-O-methyl-alpha-L-fucoside); (3R,2'S)-Myxol 2'-(2,4-di-O-methyl-alpha-L-fucoside); (2'S)-Deoxymyxol 2'-alpha-L-fucoside; (3R,2'S)-Myxol 2'-alpha-L-fucoside; (3S,2'S)-4-Ketomyxol 2'-alpha-L-fucoside; Isorenieratene; 3'-Hydroxyechinenone; 3-Hydroxyechinenone; Phoenicoxanthin; Adonixanthin; Zeaxanthin diglucoside; Abscisic acid glucose ester; Dihydrophaseic acid; alpha-Cryptoxanthin; Thermocryptoxanthin; Thermozeaxanthin; Thermobiszeaxanthin; 4,4'-Diapophytoene; 4,4'-Diaponeurosporene; 4,4'-Diaponeurosporenic acid; Glucosyl-4,4'-diaponeurosporenoate; Staphyloxanthin; Rhodopinal; Rhodopinal glucoside; (2S,2'S)-Oscillol; (2S,2'S)-Oscillol 2,2'-di(alpha-L-fucoside); epsilon-Carotene; R.g.-Keto I; R.g.-Keto III; Thiothece-474; Okenone; Caloxanthin; Nostoxanthin; 7,8-Dihydro-beta-carotene; beta-Isorenieratene; Astaxanthin diester; Strigolactone ABC-rings; 5-Deoxystrigol; 7,9,9'-tricis-Neurosporene; 9,15,9'-tricis-zeta-Carotene; 15,9'-dicis-Phytofluene; 1-Hydroxy-1,2-dihydrolycopene; 4,4'-Diapolycopene; 4,4'-Diapolycopenedial; 4,4'-Diaponeurosporen-4-al; 4'-Apo-beta,psi-caroten-4'-al; 9-cis-beta-Carotene; 9-cis-10'-Apo-beta-carotenal; Carlactone; 4,4'-Diapolycopene-4,4'-dioate; Dihydroisopentenyldehydrorhodopin; Isopentenyldehydrorhodopin; Dihydrobisanhydrobacterioruberin; 1'-Hydroxy-1',2'-dihydro-beta,psi-caroten-4'-one; Bisanhydrobacterioruberin; Monoanhydrobacterioruberin; Bacterioruberin; Sorgomol; (11R)-Carlactonoic acid; (11R)-Methyl carlactonoate; (11R)-Hydroxymethyl carlactonoate

## Modules complete in this genome
Zeaxanthin biosynthesis, lycopene => beta-carotene => zeaxanthin (M01045)

## Related pathways
Terpenoid backbone biosynthesis
